Organism: Chania multitudinisentens RB-25. Proteins placed by automatic annotation (unreviewed entries).

Sub-pathway: 5-phospho-alpha-D-ribose 1-diphosphate from D-ribose 5-phosphate (route I)
Step 1 of 1: ribose-phosphate diphosphokinase (EC 2.7.6.1). Genes: prs (Z042_01195, W0L8X2)
  D-ribose 5-phosphate + ATP = 5-phospho-alpha-D-ribose 1-diphosphate + AMP + H(+) [RHEA:15609]

Sub-pathway: 5-phospho-alpha-D-ribose 1-diphosphate from D-ribose 5-phosphate (route II)
Step 3 of 3: ribose 1,5-bisphosphate phosphokinase (EC 2.7.4.23). Genes: phnN (Z042_15785, W0LF56)
  alpha-D-ribose 1,5-bisphosphate + ATP = 5-phospho-alpha-D-ribose 1-diphosphate + ADP [RHEA:20109]

Not placed at a step:
Member: phosphopentomutase (EC 5.4.2.7). Genes: deoB (Z042_16940, W0LFP0)
  alpha-D-ribose 1-phosphate = D-ribose 5-phosphate [RHEA:18793]
  2-deoxy-alpha-D-ribose 1-phosphate = 2-deoxy-D-ribose 5-phosphate [RHEA:27658]

Pathway: 5-phospho-alpha-D-ribose 1-diphosphate biosynthesis (metabolic intermediate biosynthesis) in Chania multitudinisentens RB-25.
